Drug metabolism - other enzymes in Catenibacterium sp. CAG:290 (metagenomic species pangenome msp_0281)
Subsystem of Gut microbiome atlas model msp_0281, a genome-scale metabolic model of Catenibacterium sp. CAG:290 (metagenomic species pangenome msp_0281). It holds 11 reactions.
The model file names no subsystems; reactions are grouped by the subsystem or pathway that their identifiers have in BiGG, VMH, KEGG or MetaCyc, so a group may be only a fragment of its pathway.

1. 5'-deoxy-5-fluorocytidine aminohydrolase (rxn11749), EC 3.5.4.5
   NH3 + Doxifluridine -> H2O + H+ + 5'-Deoxy-5-fluorocytidine  (cytosol)

2. alpha-fluoro-beta-ureidopropionic acid amidohydrolase (rxn11756), EC 3.5.1.6
   H2O + 2 H+ + 2-Fluoro-3-ureidopropionic acid -> CO2 + NH3 + alpha-Fluoro-beta-alanine  (cytosol)

3. 5-fluorouridine monophosphate:diphosphate (rxn11759), EC 2.4.2.10
   PRPP + 5-FU -> PPi + 5-Fluorouridine monophosphate  (cytosol)

4. ATP:5-fluorouridine 5'-phosphotransferase (rxn11760), EC 2.7.1.48
   ATP + 5-Fluorouridine <-> ADP + 5-Fluorouridine monophosphate  (cytosol)

5. ATP:5-fluorodeoxyuridine 5'-phosphotransferase (rxn11761), EC 2.7.1.21
   ATP + Floxuridine -> ADP + 5-Fluorodeoxyuridine monophosphate  (cytosol)

6. 6-thioinosine 5'-monophosphate:diphosphate (rxn11765), EC 2.4.2.8
   PRPP + Mercaptopurine <-> PPi + 6-Thioinosine 5'-monophosphate  (cytosol)

7. 6-thioinosine 5'-monophosphate:NAD+ oxidoreductase (rxn11768), EC 1.1.1.205
   H2O + NAD + 6-Thioinosine 5'-monophosphate <-> NADH + H+ + 6-Thioxanthine 5'-monophosphate  (cytosol)

8. 6-methylthiopurine 5'-monophosphate ribonucleotide:diphosphate (rxn11766), EC 2.4.2.8
   PRPP + 6-Methylmercaptopurine -> PPi + 6-Methylthioinosine-5'-monophosphate  (cytosol)

9. 6-thioguanosine monophosphate:diphosphate (rxn11773), EC 2.4.2.8
   PRPP + Thioguanine <-> PPi + 6-Thioguanosine monophosphate  (cytosol)

10. 6-thioxanthine 5'-monophosphate:L-glutamine amido-ligase (rxn11772), EC 6.3.5.2
   PPi + AMP + L-Glutamate + H+ + 6-Thioguanosine monophosphate -> H2O + ATP + L-Glutamine + 6-Thioxanthine 5'-monophosphate  (cytosol)

11. SN38 glucuronide glucuronosohydrolase (rxn11788), EC 3.2.1.31
   H2O + SN-38G -> Glucuronate + SN-38  (cytosol)